# RNA processing > RNA modification > pseudouridylation > tRNA pseudouridine synthase (TruB)

Organism: Cenchrus purpureus
Source: MapMan bin assignment (PLAZA 5.0)

Genes assigned to this bin (4):
GWHGAORA004691, GWHGAORA039697, GWHGAORA004780, GWHGAORA004693

Identifier: 16.5.3.2
Parent bin: RNA processing > RNA modification > pseudouridylation
